Organism: Raphanus raphanistrum
Source: PlantRegMap (part 1 of 2)
Method: promoter scan with the factor's binding motif, no further support

Genes with the motif in their promoter (3601):
RrC3253_p4, RrC9362_p1, RrC872_p1, RrC6673_p1, RrC128_p4, RrC25034_p1, RrC28757_p2, RrC215_p1, RrC6602_p1, RrC8191_p2, RrC13126_p1, RrC6463_p2, RrC9621_p1, RrC7265_p2, RrC23107_p1, RrC11885_p2, RrC8_p13, RrC4304_p3, RrC9439_p1, RrC21521_p1, RrC3044_p1, RrC6461_p3, RrC6461_p1, RrC17264_p1, RrC6180_p4,
RrC5073_p1, RrC8063_p1, RrC290_p9, RrC611_p6, RrC25730_p1, RrC5877_p1, RrC28_p12, RrC1971_p2, RrC11281_p1, RrC222_p4, RrC24090_p1, RrC1013_p6, RrC356_p2, RrC4853_p2, RrC693_p5, RrC4195_p5, RrC719_p8, RrC5823_p1, RrC1067_p6, RrC5189_p2, RrC21317_p1, RrC14993_p1, RrC225_p4, RrC3723_p2, RrC3377_p2,
RrC9267_p1, RrC13606_p1, RrC1791_p3, RrC2287_p4, RrC1197_p5, RrC8564_p3, RrC2034_p2, RrC4096_p3, RrC10044_p2, RrC16491_p1, RrC1089_p3, RrC34_p13, RrC3702_p1, RrC70_p4, RrC3825_p1, RrC14717_p1, RrC6012_p1, RrC9389_p1, RrC18425_p2, RrC458_p6, RrC1012_p3, RrC19442_p1, RrC234_p6, RrC1412_p2, RrC2716_p1,
RrC14937_p1, RrC1927_p1, RrC522_p2, RrC7899_p1, RrC1147_p2, RrC23894_p1, RrC51171_p1, RrC5595_p1, RrC1585_p2, RrC83_p11, RrC1787_p5, RrC8277_p1, RrC1887_p1, RrC49_p6, RrC469_p2, RrC12275_p1, RrC31098_p1, RrC823_p5, RrC4501_p1, RrC5323_p3, RrC29774_p1, RrC1100_p3, RrC15140_p1, RrC2335_p3, RrC12210_p1,
RrC17316_p1, RrC1750_p1, RrC4037_p2, RrC791_p3, RrC5306_p2, RrC1026_p3, RrC739_p4, RrC31159_p1, RrC1440_p1, RrC8471_p2, RrC3701_p2, RrC845_p5, RrC6610_p3, RrC2956_p2, RrC4336_p1, RrC1847_p2, RrC23351_p1, RrC506_p7, RrC2506_p1, RrC41404_p1, RrC3384_p1, RrC4719_p1, RrC1073_p2, RrC3705_p1, RrC1_p16,
RrC3195_p1, RrC801_p6, RrC1412_p3, RrC13111_p1, RrC2823_p4, RrC1279_p5, RrC8329_p1, RrC3153_p6, RrC2913_p1, RrC9060_p2, RrC7303_p2, RrC852_p5, RrC23021_p1, RrC127_p2, RrC926_p3, RrC767_p1, RrC9440_p3, RrC1244_p3, RrC14929_p1, RrC11993_p2, RrC12549_p2, RrC4063_p2, RrC389_p1, RrC5724_p1, RrC616_p4,
RrC10008_p1, RrC501_p4, RrC5312_p1, RrC5645_p2, RrC16349_p1, RrC9392_p1, RrC2582_p2, RrC1159_p3, RrC17638_p1, RrC2241_p4, RrC3771_p3, RrC25626_p1, RrC14570_p1, RrC10401_p3, RrC9992_p1, RrC14432_p2, RrC5155_p2, RrC1372_p6, RrC4122_p3, RrC9438_p4, RrC26516_p1, RrC7525_p2, RrC543_p6, RrC5259_p3, RrC881_p5,
RrC3094_p2, RrC1659_p4, RrC2458_p6, RrC7102_p1, RrC45076_p1, RrC1789_p1, RrC13938_p1, RrC2073_p3, RrC4_p23, RrC18312_p1, RrC23595_p1, RrC5175_p3, RrC1095_p3, RrC13634_p1, RrC647_p7, RrC7482_p1, RrC20870_p1, RrC1078_p3, RrC6657_p2, RrC6626_p1, RrC2494_p1, RrC41480_p1, RrC364_p3, RrC8948_p1, RrC2972_p5,
RrC15207_p1, RrC1953_p4, RrC726_p1, RrC5821_p1, RrC5306_p3, RrC7228_p1, RrC7814_p2, RrC739_p5, RrC3225_p3, RrC13909_p1, RrC61_p11, RrC808_p3, RrC7589_p2, RrC2095_p5, RrC13985_p1, RrC2115_p4, RrC3880_p2, RrC9350_p1, RrC8000_p1, RrC8629_p3, RrC53_p2, RrC5804_p3, RrC2188_p3, RrC4945_p2, RrC266_p3,
RrC610_p5, RrC8908_p1, RrC13554_p1, RrC671_p4, RrC6798_p2, RrC1852_p7, RrC4774_p1, RrC484_p4, RrC1760_p1, RrC11562_p1, RrC1947_p3, RrC6947_p3, RrC542_p1, RrC2694_p4, RrC12395_p1, RrC19086_p1, RrC15134_p2, RrC3872_p1, RrC1787_p3, RrC6670_p1, RrC17525_p1, RrC43_p15, RrC23120_p1, RrC2619_p2, RrC3759_p2,
RrC9528_p1, RrC18984_p2, RrC2783_p2, RrC247_p4, RrC2500_p1, RrC1690_p3, RrC10181_p1, RrC40946_p1, RrC2414_p2, RrC191_p3, RrC26376_p1, RrC2651_p1, RrC5931_p2, RrC3270_p2, RrC905_p2, RrC8188_p2, RrC10452_p1, RrC720_p2, RrC4325_p2, RrC7_p15, RrC16007_p1, RrC4350_p2, RrC181_p5, RrC11795_p1, RrC21618_p1,
RrC2167_p1, RrC13242_p1, RrC20592_p1, RrC89_p5, RrC944_p8, RrC7358_p2, RrC2142_p2, RrC4780_p1, RrC860_p1, RrC3203_p2, RrC529_p4, RrC4526_p2, RrC4194_p1, RrC21224_p2, RrC1707_p2, RrC1020_p1, RrC621_p3, RrC13208_p2, RrC18792_p1, RrC27608_p1, RrC546_p1, RrC6076_p2, RrC10551_p1, RrC11186_p1, RrC10913_p2,
RrC6611_p1, RrC63447_p1, RrC5450_p1, RrC8207_p3, RrC8075_p2, RrC765_p1, RrC660_p1, RrC131_p8, RrC18862_p1, RrC7950_p1, RrC1088_p5, RrC2393_p5, RrC17619_p1, RrC4309_p1, RrC5107_p1, RrC16149_p1, RrC12106_p2, RrC4688_p1, RrC11282_p2, RrC8561_p2, RrC5135_p2, RrC752_p6, RrC126_p7, RrC1650_p3, RrC2928_p3,
RrC5224_p3, RrC530_p3, RrC8332_p2, RrC801_p4, RrC166_p2, RrC5063_p2, RrC6071_p2, RrC4161_p2, RrC5440_p3, RrC111_p3, RrC2604_p3, RrC11723_p1, RrC9607_p1, RrC8909_p1, RrC1458_p4, RrC3492_p2, RrC110_p4, RrC6094_p3, RrC2871_p2, RrC97_p6, RrC5225_p1, RrC9910_p1, RrC1731_p3, RrC1173_p2, RrC47_p10,
RrC257_p4, RrC11712_p1, RrC4649_p1, RrC1082_p1, RrC36720_p1, RrC6840_p2, RrC991_p2, RrC4763_p1, RrC13121_p1, RrC809_p4, RrC9037_p1, RrC6733_p2, RrC8414_p3, RrC5408_p2, RrC20740_p1, RrC13663_p1, RrC8360_p1, RrC3416_p1, RrC1268_p4, RrC1819_p1, RrC4465_p2, RrC3825_p5, RrC7288_p2, RrC2776_p1, RrC2447_p1,
RrC378_p8, RrC2726_p3, RrC2108_p4, RrC20745_p1, RrC3097_p2, RrC3391_p1, RrC3338_p2, RrC1416_p5, RrC1017_p4, RrC259_p4, RrC25768_p1, RrC1953_p3, RrC153_p8, RrC1983_p4, RrC4065_p1, RrC3474_p1, RrC5998_p2, RrC1735_p3, RrC2010_p2, RrC4379_p3, RrC13874_p1, RrC7510_p1, RrC1362_p5, RrC7019_p1, RrC8707_p2,
RrC19435_p2, RrC3342_p2, RrC53_p7, RrC1861_p1, RrC11030_p3, RrC42_p5, RrC12_p12, RrC6798_p4, RrC10305_p1, RrC4461_p1, RrC16619_p2, RrC15031_p2, RrC6409_p3, RrC497_p4, RrC5712_p2, RrC1252_p3, RrC3811_p3, RrC3715_p4, RrC7852_p4, RrC272_p10, RrC40144_p1, RrC25231_p1, RrC3718_p3, RrC1038_p5, RrC2542_p3,
RrC8464_p1, RrC12181_p1, RrC1038_p4, RrC428_p6, RrC811_p5, RrC5350_p1, RrC3128_p1, RrC733_p5, RrC377_p4, RrC14546_p1, RrC21418_p1, RrC9719_p1, RrC912_p3, RrC3405_p1, RrC5799_p2, RrC4824_p1, RrC243_p1, RrC2321_p5, RrC2117_p2, RrC16312_p1, RrC286_p8, RrC4934_p2, RrC4193_p1, RrC29481_p1, RrC2075_p3,
RrC5885_p1, RrC47094_p1, RrC8736_p1, RrC7783_p2, RrC19761_p2, RrC5000_p2, RrC1155_p1, RrC62919_p1, RrC3323_p3, RrC249_p6, RrC16479_p2, RrC8043_p2, RrC1311_p3, RrC600_p6, RrC2877_p1, RrC9587_p1, RrC276_p3, RrC126_p1, RrC31273_p1, RrC18_p2, RrC2552_p3, RrC6324_p1, RrC20069_p1, RrC4974_p1, RrC3333_p3,
RrC1388_p3, RrC8981_p1, RrC2520_p3, RrC2254_p6, RrC650_p6, RrC12033_p3, RrC290_p7, RrC12605_p1, RrC19124_p1, RrC210_p7, RrC8798_p2, RrC5920_p1, RrC3508_p2, RrC5760_p1, RrC4_p22, RrC6315_p3, RrC174_p9, RrC16884_p1, RrC17816_p2, RrC8755_p1, RrC2315_p7, RrC614_p9, RrC1865_p4, RrC1134_p1, RrC14514_p1,
RrC11665_p1, RrC52_p10, RrC23622_p1, RrC3283_p2, RrC16422_p2, RrC5670_p3, RrC8545_p1, RrC3816_p3, RrC6116_p1, RrC1042_p2, RrC1950_p2, RrC1857_p5, RrC29508_p1, RrC1836_p6, RrC12512_p1, RrC1284_p7, RrC6357_p3, RrC352_p6, RrC6413_p2, RrC39065_p1, RrC10770_p1, RrC5753_p1, RrC6160_p2, RrC390_p8, RrC188_p1,
RrC44_p3, RrC11491_p1, RrC3813_p1, RrC21897_p1, RrC10895_p1, RrC622_p1, RrC28815_p1, RrC1829_p3, RrC13222_p1, RrC852_p6, RrC1886_p1, RrC2395_p4, RrC1881_p6, RrC2705_p2, RrC24659_p1, RrC585_p4, RrC32587_p1, RrC158_p5, RrC7511_p2, RrC2132_p4, RrC344_p5, RrC3735_p7, RrC2138_p1, RrC15723_p1, RrC2471_p6,
RrC27509_p1, RrC146_p2, RrC2086_p3, RrC1282_p5, RrC2287_p3, RrC8150_p2, RrC3348_p1, RrC1549_p4, RrC902_p2, RrC439_p6, RrC1438_p4, RrC2245_p1, RrC283_p7, RrC2389_p1, RrC1514_p4, RrC9648_p1, RrC18312_p2, RrC4218_p2, RrC16966_p1, RrC577_p3, RrC15786_p1, RrC158_p6, RrC10838_p2, RrC7573_p1, RrC17244_p1,
RrC32558_p1, RrC1583_p3, RrC23405_p1, RrC40_p7, RrC3629_p3, RrC1311_p1, RrC8905_p3, RrC2486_p1, RrC7555_p1, RrC9693_p1, RrC18305_p1, RrC8255_p1, RrC4356_p1, RrC3770_p1, RrC3920_p5, RrC7114_p2, RrC3814_p3, RrC1946_p4, RrC29452_p1, RrC2355_p4, RrC9136_p1, RrC15001_p1, RrC19229_p1, RrC25463_p1, RrC20627_p1,
RrC4491_p3, RrC4755_p1, RrC580_p2, RrC1743_p4, RrC456_p7, RrC8206_p2, RrC7525_p3, RrC25266_p1, RrC3105_p3, RrC22393_p1, RrC1234_p1, RrC347_p4, RrC2782_p2, RrC1431_p3, RrC1117_p1, RrC2964_p3, RrC291_p4, RrC1525_p5, RrC43086_p1, RrC4662_p1, RrC15127_p1, RrC80_p7, RrC4483_p4, RrC2386_p1, RrC4594_p1,
RrC17196_p1, RrC11741_p2, RrC1264_p1, RrC6909_p1, RrC15946_p2, RrC15589_p1, RrC40097_p1, RrC345_p6, RrC776_p5, RrC1271_p2, RrC2290_p3, RrC31966_p1, RrC23567_p1, RrC3693_p3, RrC77_p11, RrC3484_p3, RrC120_p7, RrC32957_p1, RrC721_p3, RrC4452_p2, RrC610_p2, RrC4470_p6, RrC50230_p1, RrC3960_p1, RrC573_p4,
RrC5438_p1, RrC15939_p2, RrC732_p7, RrC543_p3, RrC2108_p2, RrC2866_p3, RrC57167_p1, RrC5160_p3, RrC2595_p2, RrC197_p8, RrC286_p7, RrC16356_p1, RrC18805_p1, RrC9622_p2, RrC141_p10, RrC4253_p1, RrC31936_p1, RrC3561_p3, RrC13067_p1, RrC2332_p2, RrC17214_p1, RrC21301_p2, RrC470_p5, RrC7069_p1, RrC3733_p2,
RrC5376_p3, RrC7138_p1, RrC14626_p1, RrC6579_p1, RrC4303_p2, RrC7873_p1, RrC10679_p1, RrC4396_p2, RrC5372_p1, RrC1837_p1, RrC752_p5, RrC2_p11, RrC1092_p2, RrC4178_p2, RrC3144_p4, RrC96_p7, RrC5859_p4, RrC1656_p5, RrC5021_p1, RrC4673_p1, RrC11125_p1, RrC651_p2, RrC3755_p3, RrC748_p4, RrC16425_p2,
RrC5837_p3, RrC17419_p1, RrC987_p5, RrC1539_p4, RrC8259_p1, RrC780_p6, RrC3415_p4, RrC83_p12, RrC8439_p3, RrC9466_p2, RrC14970_p1, RrC31010_p1, RrC2694_p2, RrC1383_p1, RrC6846_p1, RrC7281_p1, RrC31026_p1, RrC10733_p1, RrC2296_p1, RrC4275_p1, RrC22908_p1, RrC7921_p5, RrC581_p3, RrC908_p6, RrC3630_p1,
RrC19260_p2, RrC21383_p1, RrC6653_p1, RrC6683_p1, RrC5401_p3, RrC19747_p1, RrC7143_p1, RrC938_p6, RrC8782_p1, RrC44_p2, RrC2494_p4, RrC1119_p1, RrC7839_p1, RrC6577_p1, RrC38_p15, RrC2531_p3, RrC1826_p3, RrC3162_p1, RrC20098_p1, RrC15748_p2, RrC3356_p3, RrC1476_p5, RrC16604_p1, RrC136_p7, RrC5351_p1,
RrC1087_p3, RrC2438_p2, RrC4871_p2, RrC6361_p3, RrC2869_p1, RrC5255_p3, RrC5139_p1, RrC6417_p1, RrC7981_p1, RrC1184_p4, RrC4382_p5, RrC1427_p1, RrC881_p3, RrC1406_p2, RrC7243_p2, RrC2418_p3, RrC30951_p1, RrC14327_p2, RrC21476_p1, RrC3703_p2, RrC850_p2, RrC3312_p2, RrC6110_p1, RrC11844_p2, RrC2579_p2,
RrC28848_p1, RrC20858_p1, RrC2331_p1, RrC6793_p1, RrC829_p1, RrC304_p3, RrC859_p3, RrC6406_p1, RrC22408_p1, RrC1183_p1, RrC16571_p1, RrC41194_p1, RrC10792_p2, RrC4274_p3, RrC3956_p3, RrC13891_p1, RrC18152_p1, RrC14237_p1, RrC119_p5, RrC829_p5, RrC589_p4, RrC2592_p1, RrC388_p2, RrC4426_p1, RrC1061_p6,
RrC182_p5, RrC391_p7, RrC2661_p1, RrC1901_p2, RrC8434_p2, RrC37525_p1, RrC547_p3, RrC5490_p1, RrC17086_p1, RrC4717_p2, RrC876_p4, RrC2215_p3, RrC4505_p4, RrC2092_p5, RrC602_p1, RrC10028_p1, RrC3228_p2, RrC3305_p3, RrC3730_p1, RrC136_p8, RrC680_p3, RrC12520_p1, RrC3859_p1, RrC32_p9, RrC358_p4,
RrC1206_p3, RrC731_p4, RrC663_p2, RrC1492_p1, RrC541_p2, RrC7750_p2, RrC5618_p2, RrC5988_p3, RrC2430_p2, RrC5087_p1, RrC32441_p1, RrC779_p4, RrC5009_p3, RrC3532_p1, RrC928_p3, RrC10108_p1, RrC1545_p4, RrC9978_p1, RrC4782_p1, RrC685_p7, RrC12757_p3, RrC1735_p2, RrC17019_p1, RrC1239_p4, RrC1106_p6,
RrC14215_p2, RrC18020_p1, RrC4845_p1, RrC1286_p5, RrC9584_p1, RrC9055_p3, RrC28167_p1, RrC121_p12, RrC5201_p1, RrC17860_p1, RrC283_p10, RrC163_p6, RrC314_p10, RrC5127_p3, RrC2645_p1, RrC11908_p2, RrC1798_p5, RrC768_p3, RrC2759_p2, RrC244_p4, RrC21220_p1, RrC74_p4, RrC2561_p1, RrC953_p3, RrC3813_p4,
RrC22458_p1, RrC1214_p2, RrC528_p6, RrC36061_p1, RrC30_p7, RrC12379_p1, RrC7128_p1, RrC15269_p1, RrC1138_p1, RrC2609_p2, RrC1290_p5, RrC2269_p2, RrC11400_p1, RrC10390_p1, RrC4741_p3, RrC3183_p1, RrC54385_p1, RrC7148_p2, RrC16188_p2, RrC2828_p3, RrC901_p5, RrC7531_p2, RrC4737_p4, RrC13028_p2, RrC4195_p1,
RrC10720_p1, RrC1878_p3, RrC1987_p5, RrC27312_p1, RrC3945_p4, RrC2650_p2, RrC1477_p1, RrC4758_p2, RrC39_p3, RrC11574_p3, RrC13338_p3, RrC660_p4, RrC253_p1, RrC13937_p1, RrC33340_p1, RrC23732_p1, RrC36998_p1, RrC700_p1, RrC657_p6, RrC10046_p1, RrC37_p9, RrC5662_p1, RrC448_p2, RrC2289_p1, RrC1522_p1,
RrC1757_p5, RrC1490_p5, RrC3952_p3, RrC2172_p3, RrC34245_p1, RrC195_p1, RrC14270_p1, RrC1401_p4, RrC10438_p3, RrC1206_p2, RrC598_p5, RrC17346_p1, RrC798_p6, RrC19651_p1, RrC13033_p1, RrC5925_p1, RrC1252_p2, RrC4414_p1, RrC3682_p4, RrC1835_p1, RrC17136_p1, RrC16497_p1, RrC19078_p1, RrC1221_p4, RrC637_p4,
RrC1744_p2, RrC7031_p1, RrC345_p2, RrC16687_p1, RrC7008_p1, RrC2773_p3, RrC8991_p1, RrC2893_p2, RrC10038_p1, RrC9328_p2, RrC5281_p1, RrC21563_p1, RrC5050_p1, RrC4596_p1, RrC7213_p1, RrC4006_p1, RrC10727_p1, RrC796_p4, RrC7274_p1, RrC1049_p1, RrC9688_p1, RrC6940_p3, RrC9234_p1, RrC4835_p3, RrC7450_p2,
RrC6876_p3, RrC5374_p1, RrC1768_p3, RrC1940_p3, RrC23803_p1, RrC538_p6, RrC22249_p2, RrC613_p3, RrC15257_p2, RrC12217_p1, RrC3913_p1, RrC18674_p1, RrC1020_p2, RrC11598_p1, RrC24813_p1, RrC8888_p6, RrC14436_p1, RrC2220_p1, RrC1361_p2, RrC16696_p1, RrC3279_p3, RrC24_p5, RrC4958_p5, RrC5857_p1, RrC6932_p2,
RrC23312_p1, RrC137_p8, RrC6394_p1, RrC3775_p3, RrC1772_p5, RrC653_p4, RrC6508_p3, RrC2471_p5, RrC4598_p1, RrC2959_p3, RrC312_p4, RrC12026_p2, RrC2269_p5, RrC86_p12, RrC2024_p3, RrC2146_p5, RrC19007_p1, RrC1197_p1, RrC32_p8, RrC3809_p4, RrC122_p4, RrC7326_p1, RrC11096_p1, RrC39740_p1, RrC448_p8,
RrC60_p5, RrC17048_p1, RrC27658_p1, RrC10125_p1, RrC2193_p2, RrC5762_p1, RrC5561_p4, RrC9635_p1, RrC596_p3, RrC5485_p1, RrC9426_p1, RrC918_p7, RrC7958_p1, RrC16243_p1, RrC798_p2, RrC493_p4, RrC6579_p2, RrC1036_p5, RrC7_p13, RrC8307_p1, RrC3351_p1, RrC6465_p1, RrC425_p10, RrC84_p8, RrC4072_p4,
RrC538_p4, RrC5361_p2, RrC7884_p1, RrC1832_p5, RrC154_p10, RrC7765_p3, RrC49599_p1, RrC17150_p1, RrC510_p1, RrC2973_p3, RrC2423_p1, RrC1409_p1, RrC1711_p3, RrC23925_p1, RrC25741_p1, RrC22913_p1, RrC1282_p4, RrC8189_p1, RrC7030_p1, RrC2883_p2, RrC2535_p3, RrC45208_p1, RrC231_p8, RrC15_p5, RrC21345_p1,
RrC11987_p1, RrC14967_p1, RrC825_p4, RrC15917_p1, RrC2407_p5, RrC1165_p4, RrC4889_p1, RrC1972_p1, RrC1492_p3, RrC7770_p3, RrC13165_p2, RrC7317_p2, RrC3058_p1, RrC12049_p1, RrC381_p6, RrC198_p11, RrC6857_p1, RrC687_p4, RrC14_p15, RrC1950_p3, RrC2504_p2, RrC16086_p1, RrC7016_p1, RrC5935_p2, RrC999_p4,
RrC8231_p3, RrC3388_p2, RrC2798_p2, RrC14880_p1, RrC36386_p1, RrC27111_p1, RrC4226_p2, RrC179_p3, RrC10630_p1, RrC2353_p2, RrC11_p9, RrC23243_p2, RrC102_p2, RrC5721_p2, RrC123_p8, RrC114_p3, RrC11043_p2, RrC7982_p1, RrC1033_p6, RrC15041_p1, RrC365_p7, RrC6723_p1, RrC3173_p5, RrC2161_p2, RrC2218_p3,
RrC658_p3, RrC6748_p1, RrC10422_p1, RrC1302_p5, RrC4661_p5, RrC1021_p2, RrC10993_p1, RrC1822_p7, RrC6204_p1, RrC25_p2, RrC4029_p1, RrC380_p13, RrC4958_p3, RrC5511_p2, RrC4939_p2, RrC9866_p1, RrC15576_p1, RrC5792_p2, RrC123_p1, RrC5944_p1, RrC8022_p3, RrC169_p10, RrC5642_p3, RrC3389_p2, RrC9775_p2,
RrC11510_p1, RrC16758_p2, RrC2064_p4, RrC3923_p1, RrC13928_p1, RrC1672_p2, RrC4289_p4, RrC154_p9, RrC9205_p3, RrC11713_p1, RrC807_p3, RrC1539_p2, RrC4840_p2, RrC252_p3, RrC13667_p1, RrC314_p2, RrC86_p10, RrC9502_p1, RrC14123_p2, RrC4210_p1, RrC9120_p2, RrC18961_p2, RrC2264_p1, RrC602_p5, RrC5164_p1,
RrC15927_p1, RrC7026_p4, RrC1534_p4, RrC2090_p1, RrC13064_p2, RrC17442_p1, RrC4834_p2, RrC8905_p2, RrC1078_p2, RrC17516_p1, RrC944_p6, RrC2974_p2, RrC2328_p1, RrC4109_p2, RrC16837_p2, RrC6334_p4, RrC6542_p3, RrC3790_p2, RrC21279_p1, RrC22785_p1, RrC31615_p2, RrC4022_p1, RrC1093_p2, RrC1686_p3, RrC5132_p1,
RrC10090_p1, RrC10965_p1, RrC34573_p1, RrC34053_p1, RrC6734_p2, RrC2068_p3, RrC951_p6, RrC3059_p1, RrC27524_p1, RrC9169_p1, RrC17005_p1, RrC9552_p1, RrC842_p10, RrC238_p4, RrC12117_p1, RrC12742_p1, RrC3924_p1, RrC174_p7, RrC17697_p2, RrC17833_p1, RrC257_p5, RrC10240_p2, RrC1472_p1, RrC16522_p2, RrC1198_p5,
RrC9188_p1, RrC10608_p1, RrC10780_p1, RrC2058_p3, RrC4962_p1, RrC430_p6, RrC951_p5, RrC8058_p1, RrC21008_p1, RrC3139_p2, RrC11528_p1, RrC949_p6, RrC2707_p1, RrC1758_p5, RrC21540_p1, RrC2116_p4, RrC4979_p1, RrC4812_p3, RrC2101_p2, RrC27714_p1, RrC12213_p1, RrC29477_p1, RrC1851_p2, RrC2492_p1, RrC13547_p1,
RrC973_p9, RrC25478_p1, RrC6639_p1, RrC2213_p3, RrC3914_p1, RrC6_p12, RrC1018_p4, RrC6339_p1, RrC8678_p2, RrC2266_p2, RrC8827_p3, RrC1931_p1, RrC16301_p1, RrC46182_p1, RrC5715_p1, RrC5128_p2, RrC18296_p1, RrC2935_p3, RrC7827_p2, RrC18258_p1, RrC8258_p1, RrC28178_p1, RrC4193_p3, RrC4236_p4, RrC1376_p1,
RrC15480_p1, RrC25561_p1, RrC1250_p1, RrC2102_p3, RrC17472_p2, RrC29242_p1, RrC1933_p3, RrC9233_p4, RrC3731_p2, RrC17356_p1, RrC14827_p1, RrC6106_p2, RrC6066_p1, RrC2575_p3, RrC8249_p2, RrC2083_p3, RrC27727_p1, RrC5148_p2, RrC4649_p4, RrC430_p4, RrC5536_p3, RrC20850_p1, RrC10706_p2, RrC4414_p2, RrC12402_p2,
RrC7339_p2, RrC2017_p1, RrC4917_p3, RrC997_p5, RrC6375_p1, RrC2092_p1, RrC2114_p2, RrC19991_p1, RrC3140_p1, RrC3861_p2, RrC2818_p2, RrC4761_p3, RrC4189_p1, RrC417_p7, RrC6849_p3, RrC1787_p4, RrC2909_p1, RrC5167_p3, RrC7962_p1, RrC3094_p3, RrC1756_p2, RrC892_p1, RrC1133_p1, RrC3988_p1, RrC833_p1,
RrC4447_p2, RrC1620_p4, RrC9317_p1, RrC2975_p1, RrC7817_p2, RrC6478_p2, RrC35638_p1, RrC25511_p2, RrC671_p2, RrC3398_p3, RrC1083_p1, RrC3089_p1, RrC5781_p3, RrC845_p1, RrC6722_p1, RrC26860_p1, RrC17138_p2, RrC858_p2, RrC46_p7, RrC1756_p1, RrC6376_p1, RrC5274_p2, RrC5943_p1, RrC2206_p2, RrC1769_p1,
RrC7538_p3, RrC11332_p1, RrC12884_p1, RrC20575_p1, RrC7891_p1, RrC26091_p1, RrC55_p4, RrC310_p7, RrC4712_p1, RrC26324_p1, RrC7190_p3, RrC1095_p6, RrC20059_p1, RrC4842_p2, RrC63_p13, RrC753_p3, RrC5854_p5, RrC55_p3, RrC2131_p2, RrC622_p4, RrC1390_p2, RrC1246_p6, RrC1171_p1, RrC12439_p1, RrC4846_p5,
RrC2650_p4, RrC29151_p1, RrC1682_p4, RrC2093_p4, RrC8741_p2, RrC121_p6, RrC12654_p2, RrC901_p1, RrC1018_p2, RrC660_p7, RrC115_p2, RrC9312_p1, RrC284_p3, RrC291_p3, RrC9560_p4, RrC863_p2, RrC5282_p3, RrC3973_p1, RrC3308_p2, RrC10922_p1, RrC349_p2, RrC8095_p2, RrC33670_p1, RrC1491_p2, RrC3615_p1,
RrC13602_p1, RrC1130_p4, RrC7678_p1, RrC584_p8, RrC9573_p1, RrC10345_p1, RrC724_p1, RrC13572_p1, RrC61_p9, RrC70_p8, RrC10_p7, RrC400_p4, RrC2600_p2, RrC5598_p4, RrC2108_p5, RrC4306_p1, RrC2993_p2, RrC13721_p1, RrC486_p2, RrC10342_p1, RrC249_p4, RrC33177_p1, RrC14127_p2, RrC17717_p1, RrC7416_p1,
RrC946_p3, RrC1296_p1, RrC173_p12, RrC388_p1, RrC9711_p2, RrC30886_p1, RrC402_p3, RrC15406_p1, RrC2249_p1, RrC29972_p1, RrC6872_p2, RrC1579_p2, RrC1719_p4, RrC2440_p2, RrC16487_p2, RrC26641_p1, RrC6013_p2, RrC12761_p3, RrC12146_p2, RrC9611_p1, RrC9926_p1, RrC3114_p3, RrC2097_p2, RrC597_p4, RrC138_p4,
RrC1531_p6, RrC10376_p3, RrC472_p6, RrC3662_p1, RrC30783_p1, RrC5155_p5, RrC1200_p7, RrC2432_p3, RrC721_p4, RrC19479_p1, RrC1555_p4, RrC1093_p1, RrC18922_p1, RrC16972_p2, RrC2360_p1, RrC355_p4, RrC672_p4, RrC1389_p3, RrC5400_p3, RrC38676_p1, RrC3225_p1, RrC2749_p2, RrC6487_p2, RrC1467_p5, RrC14656_p2,
RrC913_p1, RrC15303_p1, RrC3277_p4, RrC2501_p6, RrC316_p7, RrC13350_p1, RrC6214_p1, RrC32744_p1, RrC6861_p4, RrC1050_p7, RrC2713_p5, RrC20897_p1, RrC5147_p2, RrC538_p7, RrC67_p7, RrC4692_p1, RrC1641_p4, RrC258_p3, RrC2615_p1, RrC6189_p1, RrC13253_p1, RrC3283_p1, RrC2028_p1, RrC921_p4, RrC2615_p3,
RrC22121_p1, RrC1415_p3, RrC6439_p2, RrC9294_p1, RrC499_p8, RrC5504_p1, RrC279_p1, RrC852_p7, RrC26042_p1, RrC11_p18, RrC17834_p1, RrC111_p1, RrC2452_p4, RrC12488_p1, RrC454_p2, RrC2155_p1, RrC124_p8, RrC289_p7, RrC342_p8, RrC1919_p4, RrC946_p4, RrC5457_p1, RrC2660_p2, RrC27441_p1, RrC1508_p1,
RrC6400_p1, RrC12230_p1, RrC8307_p2, RrC2904_p1, RrC13259_p2, RrC701_p10, RrC2105_p2, RrC11189_p1, RrC11093_p1, RrC7958_p3, RrC3_p2, RrC22350_p1, RrC18953_p1, RrC5941_p3, RrC6315_p1, RrC621_p2, RrC93_p6, RrC3547_p2, RrC11796_p2, RrC6439_p3, RrC12477_p1, RrC654_p1, RrC738_p6, RrC299_p3, RrC3230_p1,
RrC1853_p9, RrC9731_p1, RrC606_p8, RrC2945_p3, RrC5440_p2, RrC4556_p2, RrC2935_p4, RrC5963_p1, RrC2483_p3, RrC7921_p1, RrC8231_p1, RrC1584_p3, RrC973_p8, RrC160_p4, RrC10253_p1, RrC6078_p2, RrC9718_p1, RrC1055_p1, RrC15555_p1, RrC4349_p2, RrC5613_p2, RrC4275_p3, RrC35538_p1, RrC4526_p3, RrC15312_p1,
RrC17083_p1, RrC4332_p3, RrC8958_p2, RrC1096_p4, RrC6425_p1, RrC5350_p2, RrC710_p1, RrC8994_p1, RrC9507_p1, RrC9718_p2, RrC996_p2, RrC3720_p2, RrC7248_p2, RrC1308_p4, RrC781_p5, RrC5590_p3, RrC9903_p2, RrC4438_p2, RrC7462_p2, RrC46_p3, RrC11580_p1, RrC24234_p1, RrC6051_p3, RrC1049_p3, RrC364_p4,
RrC1135_p1, RrC18516_p1, RrC12176_p1, RrC1145_p2, RrC4592_p2, RrC13239_p1, RrC1051_p5, RrC29517_p1, RrC8002_p1, RrC81_p8, RrC60054_p1, RrC4766_p4, RrC5999_p1, RrC7913_p1, RrC398_p2, RrC2900_p2, RrC15544_p1, RrC524_p2, RrC942_p4, RrC2580_p2, RrC1176_p1, RrC32694_p1, RrC1660_p6, RrC1661_p3, RrC6195_p3,
RrC25524_p1, RrC1092_p3, RrC15916_p1, RrC612_p6, RrC10490_p1, RrC715_p1, RrC62_p9, RrC2083_p2, RrC892_p5, RrC9751_p2, RrC10747_p1, RrC370_p2, RrC2266_p1, RrC180_p3, RrC525_p8, RrC22249_p1, RrC7100_p2, RrC9653_p1, RrC2479_p2, RrC14265_p1, RrC1168_p1, RrC853_p2, RrC17392_p2, RrC2007_p1, RrC5377_p1,
RrC22912_p1, RrC307_p1, RrC3413_p2, RrC7244_p4, RrC1497_p1, RrC63970_p1, RrC2299_p1, RrC9365_p2, RrC6870_p2, RrC10654_p3, RrC5221_p2, RrC66_p5, RrC16461_p1, RrC5760_p2, RrC20502_p1, RrC740_p4, RrC10194_p2, RrC466_p1, RrC574_p2, RrC12310_p1, RrC6525_p1, RrC24974_p1, RrC17821_p2, RrC21789_p1, RrC771_p3,
RrC5521_p1, RrC7604_p1, RrC7996_p1, RrC4694_p1, RrC5814_p1, RrC19905_p1, RrC859_p5, RrC6928_p2, RrC516_p2, RrC4934_p1, RrC5546_p1, RrC2903_p1, RrC20593_p1, RrC34315_p1, RrC5958_p1, RrC11221_p1, RrC7037_p2, RrC11446_p1, RrC18612_p1, RrC15209_p1, RrC10455_p1, RrC2612_p5, RrC111_p10, RrC3681_p2, RrC4695_p1,
RrC22654_p1, RrC602_p4, RrC5979_p3, RrC2003_p3, RrC21561_p2, RrC31353_p1, RrC9682_p2, RrC27369_p1, RrC6429_p3, RrC2786_p3, RrC6068_p1, RrC2024_p1, RrC4431_p2, RrC38184_p1, RrC174_p8, RrC1402_p5, RrC11277_p1, RrC38_p7, RrC294_p1, RrC3259_p2, RrC20030_p1, RrC2589_p4, RrC2397_p4, RrC5723_p2, RrC549_p7,
RrC11947_p2, RrC13004_p1, RrC12690_p2, RrC15268_p1, RrC6734_p3, RrC4229_p3, RrC5859_p1, RrC7430_p1, RrC915_p2, RrC26601_p1, RrC4663_p5, RrC23368_p1, RrC3059_p2, RrC2256_p2, RrC321_p4, RrC3232_p3, RrC4468_p2, RrC18255_p2, RrC3073_p1, RrC17727_p1, RrC9588_p1, RrC16992_p1, RrC20759_p1, RrC10116_p1, RrC2330_p3,
RrC1981_p4, RrC14188_p1, RrC727_p1, RrC1574_p3, RrC3036_p2, RrC4252_p2, RrC14648_p1, RrC26765_p1, RrC11552_p2, RrC20018_p1, RrC11117_p1, RrC211_p6, RrC21171_p2, RrC2332_p4, RrC7996_p3, RrC11743_p1, RrC19560_p1, RrC5416_p4, RrC37387_p1, RrC3603_p2, RrC3393_p2, RrC1612_p3, RrC6186_p2, RrC1152_p2, RrC4436_p1,
RrC795_p3, RrC26123_p1, RrC1182_p2, RrC1233_p8, RrC1125_p3, RrC2954_p3, RrC7781_p3, RrC226_p8, RrC16090_p1, RrC202_p1, RrC102_p6, RrC12384_p2, RrC12904_p1, RrC451_p4, RrC14104_p2, RrC2634_p1, RrC1777_p4, RrC1029_p2, RrC1243_p1, RrC544_p6, RrC5582_p1, RrC4478_p2, RrC909_p3, RrC18908_p1, RrC8406_p2

Regulon: RrC4949_p1 targets
